Organism: Homo sapiens
Evidence: text mining, prediction, high-throughput screens or automatic expansion of pathway diagrams; not curated as such by hand

Text-mined or predicted regulation:
- Transcription factors without a cited paper, each regulates transcription of [this gene product]: ETS1 [PAZAR, DoRothEA confidence D]

Intercellular roles and location: cell surface, ecm, extracellular, plasma membrane, secreted

Target: IGHV3-53
Identifier: P01767
Protein name: Immunoglobulin heavy variable 3-53